Nitrate reduction (assimilation) in Frigidibacter albus

Class: Nitrogen metabolism. Proteins placed by automatic annotation (unreviewed entries).

Other members. Genes: GS660_00405 (A0A6L8VBB1)
